Path2Models BMID000000141879: Biosynthesis of type II polyketide products
Organism: Psychrobacter cryohalolentis (strain K5)
1 reaction and 2 genes.
The model assigns no subsystems; reactions are grouped by the KEGG pathway of their KEGG reaction, so a group may be only a fragment of its pathway. Arrows are two-way because the pipeline did not curate directions.

- 2 H(+) + NADH(2-) + flavin mononucleotide <-> FMNH2 + NAD(+) in the intracellular. FMNH2:NAD+ oxidoreductase (EC 1.5.1.-, 1.5.1.29, 1.5.1.39, 1.5.1.41, 1.5.1.42), encoded by MetaCyc_GHE9_201_MONOMER or MetaCyc_GHE9_1357_MONOMER.